Organism: Flavobacterium akiainvivens. Proteins placed by automatic annotation (unreviewed entries).

Member: molybdopterin adenylyltransferase (EC 2.7.7.75). Genes: AM493_03075 (A0A0M8MBC7)
  molybdopterin + ATP + H(+) = adenylyl-molybdopterin + diphosphate [RHEA:31331]
Member: molybdopterin molybdotransferase (EC 2.10.1.1). Genes: AM493_03045 (A0A0M8MGJ1)
  adenylyl-molybdopterin + molybdate = Mo-molybdopterin + AMP + H(+) [RHEA:35047]
Member: GTP 3',8-cyclase (EC 4.1.99.22). Genes: AM493_03035 (A0A0M9VH32)
  GTP + AH2 + S-adenosyl-L-methionine = (8S)-3',8-cyclo-7,8-dihydroguanosine 5'-triphosphate + 5'-deoxyadenosine + L-methionine + A + H(+) [RHEA:49576]

Pathway: molybdopterin biosynthesis (cofactor biosynthesis) in Flavobacterium akiainvivens.
